One subsystem of EMBL GEMs Prosthecobacter debontii ATCC 700200, a genome-scale metabolic model of Prosthecobacter debontii ATCC 700200: 5 reactions and 10 genes.
The model file names no subsystems; reactions are grouped by the subsystem or pathway that their identifiers have in BiGG, VMH, KEGG or MetaCyc, so a group may be only a fragment of its pathway.

reaction | equation | compartment | EC | gene rule | PMID
Alanine racemase | L-Alanine <-> D-Alanine | cytosol | 5.1.1.1 | WP_078814217.1 | -
L-alanine transaminase | 2-Oxoglutarate + L-Alanine <-> L-Glutamate + Pyruvate | cytosol | 2.6.1.2 | WP_078814983.1 or WP_078814993.1 | -
Aspartate transaminase | 2-Oxoglutarate + L-Aspartate <-> L-Glutamate + Oxaloacetate | cytosol | 2.6.1.1 | WP_078811714.1 or WP_078814049.1 or WP_078814983.1 or WP_078815973.1 or WP_078816219.1 | -
Asparagine synthase (glutamine-hydrolysing) | L-Aspartate + ATP + L-Glutamine + H2O -> AMP + L-Asparagine + L-Glutamate + H+ + Diphosphate | cytosol | 6.3.5.4 | WP_078814460.1 or WP_078815280.1 | -
L-aspartate oxidase | L-Aspartate + H2O + O2 -> Hydrogen peroxide + Ammonium + Oxaloacetate | cytosol | 1.4.3.2 | WP_078813705.1 | -

Genes: WP_078814217.1, WP_078814983.1, WP_078814993.1, WP_078814460.1, WP_078815280.1, WP_078813705.1, WP_078811714.1, WP_078814049.1, WP_078815973.1, WP_078816219.1

Subsystem: Alanine and Aspartate Metabolism